Organism: Mus musculus (translated from human by orthology)

Regulation collected from pathway and interaction resources:
Ar (Androgen receptor) regulates transcription of [this gene product] [HTRIdb; PMID 20610535]

Target: Fbxw22
Identifier: Q5XG67